Thyroid hormone biosynthesis in Ciona savignyi

Class: Hormone biosynthesis. Proteins placed by automatic annotation (unreviewed entries).

Member: NAD(P)H oxidase (H2O2-forming) (EC 1.6.3.1). Genes: ENSCSAVG00000007044.1 (H2Z322), ENSCSAVG00000010453.1 (H2ZJJ0), ENSCSAVG00000010749.1 (H2ZL35)
  NADPH + O2 + H(+) = H2O2 + NADP(+) [RHEA:11260]
  NADH + O2 + H(+) = H2O2 + NAD(+) [RHEA:11264]
Member: NAD(P)H oxidase (H2O2-forming) (EC 1.6.3.1). Genes: ENSCSAVG00000003383.1 (H2YK35), ENSCSAVG00000007044.1 (H2Z321), ENSCSAVG00000010453.1 (H2ZJI9), ENSCSAVG00000010749.1 (H2ZL33)
  NADH + O2 + H(+) = H2O2 + NAD(+) [RHEA:11264]
  NADPH + O2 + H(+) = H2O2 + NADP(+) [RHEA:11260]
